A KEGG organism pathway
Organism: Shigella boydii CDC 3083-94 (serotype 18) (Prokaryotes > Bacteria > Enterobacteria > Shigella)
Projected from a reference pathway through KEGG orthologs, so not all of it need apply to this organism.

[Reactions]
  Propenoyl-CoA <=> 3-Hydroxypropionyl-CoA. 3-Hydroxypropionyl-CoA <=> Propenoyl-CoA + H2O (R03045, EC 4.2.1.17). Catalysed by 3-hydroxyacyl-CoA dehydrogenase / enoyl-CoA hydratase / 3-hydroxybutyryl-CoA epimerase: fadJ (SbBS512_E2721); 3-hydroxyacyl-CoA dehydrogenase / enoyl-CoA hydratase / 3-hydroxybutyryl-CoA epimerase / enoyl-CoA isomerase: fadB (SbBS512_E4316).
  beta-Alanine <=> 3-Oxopropanoate. beta-Alanine + 2-Oxoglutarate <=> 3-Oxopropanoate + L-Glutamate (R00908, EC 2.6.1.19). Catalysed by 4-aminobutyrate aminotransferase: gabT1 (SbBS512_E1538).
  beta-Alanine => Pantothenate. ATP + (R)-Pantoate + beta-Alanine <=> AMP + Diphosphate + Pantothenate (R02473, EC 6.3.2.1). Catalysed by pantoate--beta-alanine ligase: panC (SbBS512_E0126).
  L-Aspartate => beta-Alanine. L-Aspartate <=> beta-Alanine + CO2 (R00489, EC 4.1.1.11, 4.1.1.15). Catalysed by aspartate 1-decarboxylase: panD (SbBS512_E0124); glutamate decarboxylase: gadB (SbBS512_E1756).
  5,6-Dihydrouracil <=> Uracil. 5,6-Dihydrouracil + NAD+ <=> Uracil + NADH + H+ (R00977, EC 1.3.1.1). Catalysed by dihydropyrimidine dehydrogenase (NAD+) subunit PreT: SbBS512_E0825; dihydropyrimidine dehydrogenase (NAD+) subunit PreA: SbBS512_E0824.

[Compounds on the reference map, across all species]
Acetyl-CoA; L-Aspartate; Malonyl-CoA; beta-Alanine; Propanoyl-CoA; Uracil; L-Histidine; 3-Oxopropanoate; Spermidine; 4-Aminobutanoate; Malonate; Carnosine; 5,6-Dihydrouracil; 4-Aminobutyraldehyde; Spermine; Propynoate; Pantothenate; Propenoyl-CoA; 1,3-Diaminopropane; 3-Hydroxypropanoate; N-Acetyl-beta-alanine; beta-Alanyl-N(pi)-methyl-L-histidine; beta-Alanyl-CoA; 3-Ureidopropionate; D-4'-Phosphopantothenate; Quinolinate; beta-Alanyl-L-arginine; beta-Alanyl-L-lysine; 3-Aminopropanal; 3-Hydroxypropionyl-CoA; beta-Nitropropanoate; 3-Aminopropiononitrile

The pathway described above: beta-Alanine metabolism - Shigella boydii CDC 3083-94 (serotype 18)
KEGG pathway sbc00410
Class: Metabolism > Metabolism of other amino acids

[Related pathways]
  Fatty acid biosynthesis; Pyrimidine metabolism; Alanine, aspartate and glutamate metabolism; Arginine and proline metabolism; Cyanoamino acid metabolism; Propanoate metabolism; Pantothenate and CoA biosynthesis
